Organism: Raphanus raphanistrum
Source: PlantRegMap
Method: promoter scan with the factor's binding motif, no further support

Genes with the motif in their promoter (2485):
RrC3733_p1, RrC2287_p1, RrC421_p9, RrC284_p3, RrC1948_p2, RrC16566_p1, RrC34053_p1, RrC1415_p3, RrC19851_p1, RrC10282_p1, RrC3120_p2, RrC13419_p1, RrC574_p5, RrC1390_p2, RrC21013_p1, RrC1308_p4, RrC7622_p3, RrC1570_p1, RrC1884_p6, RrC3640_p3, RrC22785_p1, RrC19222_p1, RrC13851_p1, RrC9509_p2, RrC651_p2,
RrC13205_p1, RrC21973_p1, RrC6121_p2, RrC1836_p1, RrC7034_p4, RrC2296_p1, RrC16491_p2, RrC4086_p1, RrC495_p5, RrC801_p4, RrC349_p2, RrC1162_p3, RrC16425_p2, RrC295_p10, RrC597_p4, RrC4270_p5, RrC5645_p2, RrC5783_p1, RrC10242_p1, RrC20339_p1, RrC506_p1, RrC33177_p1, RrC4239_p3, RrC286_p9, RrC18255_p2,
RrC10347_p1, RrC1018_p2, RrC3316_p3, RrC792_p8, RrC10935_p1, RrC12488_p1, RrC2589_p5, RrC7858_p1, RrC4760_p2, RrC5272_p1, RrC657_p2, RrC12902_p1, RrC2504_p2, RrC3044_p2, RrC8311_p1, RrC45_p1, RrC12661_p1, RrC465_p7, RrC8484_p1, RrC3025_p1, RrC11202_p2, RrC4_p23, RrC3722_p2, RrC7765_p3, RrC6323_p1,
RrC4409_p2, RrC1625_p1, RrC7921_p1, RrC566_p1, RrC7604_p1, RrC2964_p3, RrC2110_p3, RrC315_p8, RrC11799_p1, RrC1574_p3, RrC8564_p3, RrC15576_p1, RrC3664_p1, RrC4505_p2, RrC2713_p6, RrC405_p6, RrC314_p2, RrC2260_p4, RrC5935_p2, RrC20250_p1, RrC13100_p1, RrC377_p9, RrC1445_p2, RrC10367_p1, RrC2021_p4,
RrC8643_p1, RrC10666_p1, RrC4664_p1, RrC2407_p5, RrC14656_p1, RrC8351_p3, RrC4896_p2, RrC205_p10, RrC2269_p2, RrC8813_p2, RrC1061_p3, RrC9164_p2, RrC1366_p3, RrC46531_p1, RrC4574_p1, RrC191_p3, RrC7517_p1, RrC826_p5, RrC6870_p2, RrC3254_p2, RrC18453_p2, RrC2157_p3, RrC3956_p3, RrC14317_p1, RrC973_p9,
RrC376_p4, RrC7467_p1, RrC23190_p1, RrC2237_p4, RrC12452_p2, RrC24347_p1, RrC5535_p1, RrC2447_p1, RrC158_p5, RrC2013_p4, RrC3799_p2, RrC841_p4, RrC23761_p1, RrC6374_p1, RrC411_p3, RrC13325_p2, RrC116_p4, RrC4_p24, RrC87_p16, RrC4201_p2, RrC9048_p1, RrC25625_p1, RrC3362_p4, RrC1905_p3, RrC14844_p1,
RrC2383_p4, RrC719_p7, RrC6840_p1, RrC2779_p2, RrC9136_p1, RrC6009_p2, RrC198_p6, RrC4847_p1, RrC7852_p4, RrC783_p2, RrC18516_p1, RrC7787_p1, RrC89_p2, RrC11248_p1, RrC42_p4, RrC5608_p1, RrC9389_p1, RrC1021_p1, RrC5253_p3, RrC8594_p1, RrC1049_p1, RrC11574_p3, RrC936_p7, RrC1181_p4, RrC1346_p3,
RrC11533_p1, RrC45208_p1, RrC32587_p1, RrC27713_p1, RrC3572_p2, RrC8186_p2, RrC1534_p3, RrC1881_p4, RrC1074_p1, RrC14146_p2, RrC245_p7, RrC292_p10, RrC1537_p1, RrC2576_p4, RrC1485_p2, RrC948_p2, RrC15074_p1, RrC11958_p1, RrC4400_p1, RrC3177_p3, RrC1514_p4, RrC2707_p1, RrC881_p3, RrC4447_p2, RrC1956_p6,
RrC2613_p4, RrC1544_p5, RrC2877_p1, RrC2307_p1, RrC14270_p1, RrC5582_p1, RrC3181_p2, RrC11708_p2, RrC7030_p1, RrC1660_p7, RrC6739_p1, RrC606_p4, RrC3101_p5, RrC31273_p1, RrC19732_p1, RrC836_p7, RrC1642_p2, RrC349_p5, RrC6722_p1, RrC37_p9, RrC2920_p1, RrC18015_p1, RrC11885_p2, RrC47211_p1, RrC3906_p3,
RrC19442_p1, RrC2520_p3, RrC16381_p1, RrC1016_p4, RrC7405_p2, RrC16729_p1, RrC4782_p1, RrC555_p7, RrC5379_p3, RrC13554_p2, RrC21195_p1, RrC2603_p3, RrC3153_p6, RrC13402_p2, RrC4474_p3, RrC24740_p1, RrC5175_p3, RrC63970_p1, RrC396_p4, RrC6413_p2, RrC183_p8, RrC392_p3, RrC5027_p3, RrC9908_p2, RrC10371_p1,
RrC2092_p5, RrC1323_p1, RrC7390_p2, RrC7764_p1, RrC4283_p1, RrC5382_p2, RrC6409_p3, RrC5347_p2, RrC18986_p1, RrC4970_p2, RrC2935_p4, RrC9454_p1, RrC312_p4, RrC4995_p1, RrC2190_p4, RrC16491_p1, RrC295_p7, RrC1309_p4, RrC22009_p1, RrC776_p5, RrC1548_p1, RrC2993_p2, RrC738_p6, RrC6770_p1, RrC8958_p2,
RrC5957_p3, RrC1508_p1, RrC3713_p1, RrC8603_p2, RrC19684_p1, RrC869_p1, RrC12884_p1, RrC4414_p1, RrC7274_p1, RrC283_p7, RrC623_p5, RrC605_p4, RrC24569_p1, RrC24145_p1, RrC14049_p1, RrC1115_p2, RrC872_p1, RrC1035_p3, RrC286_p8, RrC3281_p2, RrC12015_p2, RrC17005_p1, RrC1609_p6, RrC10998_p3, RrC1234_p2,
RrC3822_p3, RrC5980_p1, RrC1077_p3, RrC2542_p3, RrC2030_p6, RrC4195_p5, RrC17860_p1, RrC6288_p1, RrC2644_p2, RrC13848_p1, RrC6107_p3, RrC792_p3, RrC2952_p1, RrC44985_p1, RrC15621_p2, RrC13725_p1, RrC1909_p1, RrC10240_p1, RrC10438_p3, RrC2945_p3, RrC358_p4, RrC9312_p1, RrC4651_p1, RrC3398_p3, RrC9847_p5,
RrC1981_p5, RrC138_p2, RrC11388_p1, RrC17472_p2, RrC32_p7, RrC15626_p2, RrC4382_p5, RrC21836_p1, RrC1579_p2, RrC1712_p5, RrC907_p3, RrC2790_p1, RrC8943_p2, RrC5837_p3, RrC2181_p6, RrC6267_p1, RrC2973_p3, RrC937_p6, RrC7796_p1, RrC2902_p3, RrC2196_p2, RrC5350_p2, RrC2651_p1, RrC27608_p1, RrC3388_p1,
RrC2685_p1, RrC26613_p1, RrC11937_p2, RrC33203_p1, RrC11070_p1, RrC2818_p2, RrC1273_p2, RrC6195_p3, RrC1474_p1, RrC8309_p2, RrC1904_p5, RrC617_p6, RrC22380_p1, RrC6323_p2, RrC2705_p2, RrC3_p10, RrC1734_p3, RrC9716_p1, RrC1245_p1, RrC4436_p1, RrC26490_p1, RrC2556_p2, RrC636_p8, RrC8258_p1, RrC15743_p1,
RrC13045_p1, RrC698_p2, RrC13688_p2, RrC4820_p1, RrC4218_p2, RrC10882_p1, RrC315_p5, RrC7336_p1, RrC840_p1, RrC3500_p2, RrC452_p9, RrC2512_p1, RrC313_p12, RrC23610_p1, RrC117_p1, RrC3279_p2, RrC2908_p3, RrC5128_p2, RrC3962_p5, RrC10665_p1, RrC521_p1, RrC1440_p1, RrC213_p4, RrC3427_p3, RrC8062_p1,
RrC20718_p1, RrC15176_p1, RrC13928_p1, RrC87_p10, RrC852_p7, RrC2903_p1, RrC15477_p1, RrC3666_p4, RrC164_p6, RrC1163_p5, RrC10929_p2, RrC3554_p1, RrC11112_p3, RrC6851_p1, RrC6655_p2, RrC230_p6, RrC11136_p1, RrC1105_p2, RrC5793_p3, RrC27730_p1, RrC2984_p1, RrC522_p2, RrC15910_p1, RrC17712_p1, RrC279_p5,
RrC20908_p1, RrC602_p2, RrC11415_p2, RrC281_p9, RrC11446_p1, RrC5282_p1, RrC170_p2, RrC962_p5, RrC738_p4, RrC155_p2, RrC35724_p1, RrC18_p2, RrC17356_p1, RrC21317_p1, RrC1124_p5, RrC1535_p2, RrC1823_p2, RrC188_p8, RrC6012_p1, RrC7587_p2, RrC765_p1, RrC860_p3, RrC5216_p1, RrC2536_p2, RrC6416_p1,
RrC7189_p1, RrC3_p7, RrC8983_p2, RrC138_p4, RrC234_p2, RrC7529_p2, RrC353_p10, RrC2058_p1, RrC370_p6, RrC9665_p1, RrC259_p4, RrC38182_p1, RrC864_p5, RrC411_p4, RrC3911_p1, RrC4573_p1, RrC899_p4, RrC13376_p1, RrC1137_p2, RrC2470_p4, RrC30397_p1, RrC3816_p3, RrC8002_p1, RrC28046_p1, RrC19434_p1,
RrC9429_p2, RrC305_p6, RrC2511_p2, RrC2604_p2, RrC311_p10, RrC8512_p3, RrC1878_p3, RrC2098_p3, RrC6207_p1, RrC5054_p3, RrC10405_p1, RrC4565_p5, RrC778_p4, RrC11854_p1, RrC2218_p3, RrC16073_p1, RrC5781_p2, RrC6110_p1, RrC12510_p3, RrC13208_p2, RrC33142_p1, RrC1159_p3, RrC3796_p3, RrC279_p4, RrC10770_p1,
RrC368_p2, RrC15407_p1, RrC489_p5, RrC1307_p7, RrC1516_p5, RrC1117_p1, RrC4723_p2, RrC14090_p1, RrC25211_p1, RrC1046_p5, RrC4577_p5, RrC1826_p3, RrC3668_p2, RrC3726_p1, RrC4270_p6, RrC11186_p1, RrC8815_p2, RrC1333_p5, RrC4663_p7, RrC20577_p1, RrC7963_p2, RrC8423_p1, RrC1634_p4, RrC637_p4, RrC1953_p3,
RrC4470_p6, RrC2131_p1, RrC11530_p1, RrC42_p2, RrC18458_p1, RrC370_p2, RrC8466_p2, RrC1019_p2, RrC69_p3, RrC5874_p1, RrC40144_p1, RrC11528_p1, RrC7304_p2, RrC9577_p3, RrC23035_p1, RrC4766_p3, RrC2956_p2, RrC66_p5, RrC1244_p3, RrC1014_p4, RrC4393_p3, RrC16779_p1, RrC7525_p2, RrC10832_p1, RrC6564_p2,
RrC13126_p1, RrC117_p10, RrC2612_p1, RrC16149_p1, RrC1092_p3, RrC23925_p1, RrC5674_p1, RrC9648_p1, RrC4538_p1, RrC19206_p1, RrC7884_p1, RrC3017_p5, RrC306_p4, RrC11800_p1, RrC15555_p1, RrC26685_p2, RrC48_p3, RrC6015_p2, RrC158_p6, RrC5007_p2, RrC7996_p1, RrC6734_p3, RrC912_p4, RrC1797_p1, RrC13010_p1,
RrC7573_p1, RrC1037_p5, RrC2823_p4, RrC21076_p1, RrC100_p4, RrC18221_p1, RrC3341_p4, RrC33619_p1, RrC8031_p2, RrC10393_p2, RrC15765_p2, RrC654_p4, RrC6933_p1, RrC4677_p1, RrC1273_p5, RrC27732_p1, RrC4249_p1, RrC4188_p1, RrC415_p5, RrC1755_p5, RrC5421_p2, RrC4812_p2, RrC3062_p3, RrC522_p8, RrC2356_p2,
RrC9685_p1, RrC6099_p1, RrC4193_p1, RrC918_p4, RrC8053_p1, RrC1836_p6, RrC12803_p2, RrC42_p5, RrC717_p2, RrC28768_p1, RrC2149_p1, RrC43812_p1, RrC1328_p6, RrC1300_p1, RrC11916_p1, RrC6872_p2, RrC62_p1, RrC1173_p2, RrC13153_p1, RrC6_p3, RrC173_p9, RrC488_p3, RrC8188_p2, RrC1912_p2, RrC1966_p3,
RrC3545_p3, RrC999_p6, RrC1310_p5, RrC7303_p1, RrC632_p2, RrC375_p4, RrC2606_p2, RrC16125_p1, RrC10490_p1, RrC1365_p3, RrC3062_p2, RrC4604_p2, RrC15818_p1, RrC23220_p1, RrC22745_p1, RrC2481_p3, RrC563_p8, RrC74_p4, RrC10285_p3, RrC4040_p2, RrC976_p2, RrC5999_p1, RrC87_p13, RrC3512_p2, RrC17834_p1,
RrC1351_p6, RrC13448_p1, RrC2566_p3, RrC6579_p2, RrC2277_p1, RrC2870_p1, RrC12835_p1, RrC6979_p1, RrC30624_p1, RrC5984_p1, RrC768_p1, RrC1135_p1, RrC21220_p1, RrC1660_p6, RrC6929_p2, RrC3743_p1, RrC11510_p1, RrC1259_p5, RrC4846_p4, RrC5413_p1, RrC7525_p1, RrC1576_p1, RrC11096_p1, RrC3066_p4, RrC10357_p1,
RrC178_p9, RrC7921_p5, RrC1047_p1, RrC15700_p1, RrC14716_p1, RrC772_p3, RrC3690_p2, RrC1000_p2, RrC24836_p1, RrC1756_p1, RrC4109_p2, RrC39_p5, RrC2937_p4, RrC3723_p2, RrC946_p4, RrC4883_p1, RrC13658_p1, RrC1635_p2, RrC57_p1, RrC5595_p1, RrC1373_p4, RrC127_p3, RrC3347_p3, RrC21783_p1, RrC2825_p1,
RrC39_p11, RrC8749_p1, RrC2389_p1, RrC1459_p3, RrC6823_p3, RrC5442_p2, RrC4847_p2, RrC20531_p1, RrC6244_p1, RrC13825_p2, RrC2589_p2, RrC341_p3, RrC8002_p2, RrC6480_p2, RrC10405_p2, RrC29_p2, RrC616_p3, RrC17280_p1, RrC6186_p2, RrC4665_p5, RrC18181_p1, RrC1780_p1, RrC6975_p1, RrC3633_p1, RrC21263_p1,
RrC4766_p4, RrC1092_p2, RrC7138_p1, RrC7580_p1, RrC1938_p2, RrC26591_p1, RrC25730_p1, RrC2074_p5, RrC15312_p1, RrC6974_p2, RrC7542_p1, RrC902_p2, RrC9695_p3, RrC11491_p1, RrC1421_p3, RrC10087_p2, RrC9176_p1, RrC7941_p3, RrC3868_p2, RrC660_p1, RrC5873_p1, RrC5553_p1, RrC490_p3, RrC5365_p4, RrC25768_p1,
RrC20029_p2, RrC25908_p1, RrC1750_p3, RrC34573_p1, RrC517_p2, RrC3288_p2, RrC3962_p2, RrC1321_p3, RrC2864_p2, RrC2116_p2, RrC156_p15, RrC2461_p3, RrC1594_p3, RrC3513_p2, RrC8172_p2, RrC84_p1, RrC9_p3, RrC2832_p2, RrC39_p3, RrC2161_p2, RrC1682_p6, RrC4732_p1, RrC13_p6, RrC174_p6, RrC299_p4,
RrC4780_p1, RrC36735_p1, RrC29517_p1, RrC947_p4, RrC3499_p2, RrC14962_p1, RrC1743_p4, RrC34956_p1, RrC3533_p1, RrC16317_p1, RrC3194_p3, RrC4554_p2, RrC9552_p1, RrC4295_p1, RrC24825_p1, RrC1922_p4, RrC38_p15, RrC1472_p1, RrC595_p6, RrC2823_p3, RrC2335_p3, RrC584_p2, RrC5820_p3, RrC7531_p2, RrC1284_p7,
RrC2226_p1, RrC5657_p2, RrC95_p6, RrC962_p4, RrC10626_p1, RrC2461_p4, RrC4393_p4, RrC7516_p1, RrC1083_p1, RrC4102_p2, RrC23107_p1, RrC38716_p1, RrC9316_p2, RrC611_p6, RrC1268_p4, RrC41910_p1, RrC20115_p2, RrC15565_p1, RrC1803_p1, RrC8085_p2, RrC4356_p5, RrC6836_p3, RrC11494_p2, RrC962_p3, RrC15589_p1,
RrC20184_p1, RrC373_p1, RrC14588_p1, RrC10087_p1, RrC5028_p1, RrC700_p6, RrC513_p4, RrC451_p7, RrC492_p1, RrC229_p5, RrC2220_p1, RrC1121_p7, RrC2205_p5, RrC25516_p1, RrC25633_p1, RrC9405_p1, RrC1190_p2, RrC2215_p3, RrC14741_p2, RrC114_p3, RrC24124_p1, RrC275_p1, RrC26108_p1, RrC18327_p1, RrC636_p4,
RrC174_p9, RrC17316_p1, RrC2334_p3, RrC9587_p1, RrC2341_p3, RrC14495_p1, RrC7891_p1, RrC64_p3, RrC1156_p6, RrC5949_p2, RrC9188_p1, RrC18921_p1, RrC1432_p5, RrC3289_p2, RrC1569_p2, RrC7048_p1, RrC804_p6, RrC1443_p6, RrC4022_p2, RrC2144_p1, RrC6463_p2, RrC9266_p1, RrC3939_p1, RrC5283_p1, RrC5744_p2,
RrC14648_p1, RrC3758_p2, RrC12216_p1, RrC4567_p1, RrC16672_p1, RrC8714_p1, RrC1115_p5, RrC4506_p1, RrC7759_p3, RrC6279_p2, RrC10090_p1, RrC2363_p3, RrC2592_p1, RrC2013_p3, RrC10298_p2, RrC10733_p1, RrC2403_p3, RrC5712_p2, RrC13554_p1, RrC21301_p2, RrC1132_p2, RrC1728_p1, RrC21221_p1, RrC5892_p3, RrC16301_p1,
RrC5943_p1, RrC2946_p1, RrC4869_p2, RrC3530_p2, RrC8273_p1, RrC530_p9, RrC6637_p1, RrC10194_p2, RrC6078_p1, RrC13641_p1, RrC6192_p1, RrC188_p7, RrC19479_p1, RrC7567_p2, RrC25_p1, RrC18846_p2, RrC530_p3, RrC1145_p2, RrC29242_p1, RrC187_p1, RrC83_p6, RrC5301_p1, RrC11827_p3, RrC6670_p3, RrC2409_p4,
RrC145_p4, RrC1853_p1, RrC6187_p1, RrC1492_p1, RrC4594_p1, RrC23820_p1, RrC4222_p1, RrC4222_p3, RrC6478_p2, RrC13606_p1, RrC26516_p1, RrC1913_p3, RrC8706_p1, RrC1717_p4, RrC4986_p2, RrC28988_p1, RrC1572_p3, RrC15748_p2, RrC15175_p1, RrC3333_p3, RrC128_p2, RrC852_p5, RrC2096_p3, RrC717_p3, RrC40370_p1,
RrC213_p3, RrC5845_p1, RrC11987_p1, RrC583_p2, RrC40016_p1, RrC150_p5, RrC25591_p1, RrC2964_p2, RrC17934_p1, RrC2010_p2, RrC2713_p5, RrC2076_p2, RrC1_p12, RrC359_p9, RrC2548_p3, RrC140_p6, RrC25927_p1, RrC5965_p1, RrC1126_p5, RrC70_p12, RrC2316_p3, RrC1038_p1, RrC21704_p1, RrC29018_p1, RrC7818_p4,
RrC617_p2, RrC2083_p2, RrC19227_p1, RrC10585_p2, RrC128_p5, RrC190_p1, RrC7359_p2, RrC20317_p1, RrC5342_p1, RrC4587_p1, RrC223_p1, RrC1971_p2, RrC4871_p2, RrC16887_p1, RrC3475_p5, RrC7859_p1, RrC5482_p3, RrC489_p1, RrC40097_p1, RrC9775_p2, RrC4195_p6, RrC1412_p2, RrC1313_p4, RrC121_p1, RrC2088_p1,
RrC2539_p4, RrC230_p1, RrC482_p4, RrC6560_p1, RrC10647_p2, RrC7568_p4, RrC9009_p1, RrC1198_p2, RrC307_p8, RrC740_p4, RrC12146_p1, RrC3093_p2, RrC49658_p1, RrC2426_p1, RrC16604_p1, RrC6597_p1, RrC622_p4, RrC25034_p1, RrC210_p12, RrC829_p5, RrC881_p2, RrC2973_p4, RrC36_p4, RrC103_p4, RrC1911_p5,
RrC409_p5, RrC630_p7, RrC977_p4, RrC6699_p2, RrC11552_p2, RrC1822_p1, RrC6468_p1, RrC876_p3, RrC1360_p2, RrC60858_p1, RrC70_p4, RrC347_p4, RrC2058_p3, RrC4945_p2, RrC18008_p1, RrC6292_p1, RrC5221_p2, RrC606_p10, RrC10139_p1, RrC18607_p1, RrC12283_p3, RrC437_p1, RrC2663_p1, RrC13261_p3, RrC1183_p5,
RrC23550_p1, RrC3866_p1, RrC5393_p2, RrC17444_p1, RrC1030_p2, RrC13165_p2, RrC4855_p1, RrC2008_p7, RrC8027_p2, RrC2055_p7, RrC2292_p3, RrC7901_p1, RrC907_p1, RrC116_p9, RrC2247_p1, RrC9622_p2, RrC1243_p3, RrC61_p3, RrC21553_p1, RrC11299_p1, RrC2432_p1, RrC10175_p2, RrC1444_p2, RrC1431_p3, RrC2118_p3,
RrC3579_p2, RrC430_p6, RrC11708_p1, RrC12819_p1, RrC22355_p1, RrC2354_p2, RrC31159_p1, RrC28848_p1, RrC10560_p1, RrC14690_p1, RrC385_p5, RrC806_p5, RrC6617_p2, RrC19212_p1, RrC11852_p1, RrC5009_p3, RrC1412_p3, RrC4218_p3, RrC1189_p1, RrC31936_p1, RrC3435_p2, RrC11909_p2, RrC2099_p5, RrC7793_p1, RrC8780_p2,
RrC85_p2, RrC4549_p2, RrC261_p4, RrC1585_p2, RrC908_p5, RrC415_p2, RrC34307_p1, RrC36415_p1, RrC5535_p2, RrC707_p7, RrC187_p6, RrC7466_p1, RrC2824_p2, RrC1654_p3, RrC12766_p1, RrC57_p6, RrC5497_p1, RrC3541_p1, RrC8796_p1, RrC12687_p1, RrC12742_p1, RrC2445_p5, RrC6394_p1, RrC2041_p7, RrC937_p8,
RrC20661_p1, RrC140_p5, RrC2_p12, RrC17518_p2, RrC915_p2, RrC1516_p6, RrC824_p4, RrC811_p5, RrC17136_p1, RrC18537_p1, RrC13074_p2, RrC4346_p3, RrC7034_p1, RrC4293_p1, RrC2433_p3, RrC7978_p4, RrC5980_p2, RrC1356_p2, RrC1650_p3, RrC12390_p1, RrC1661_p3, RrC682_p2, RrC11530_p2, RrC11587_p2, RrC23650_p1,
RrC8320_p1, RrC18312_p1, RrC1364_p5, RrC502_p5, RrC4707_p2, RrC21582_p1, RrC14880_p1, RrC2816_p1, RrC4471_p2, RrC13472_p2, RrC1842_p3, RrC5178_p2, RrC5585_p3, RrC1852_p4, RrC2003_p5, RrC246_p4, RrC2615_p1, RrC13671_p1, RrC2183_p1, RrC2673_p2, RrC8850_p2, RrC901_p8, RrC17074_p1, RrC9086_p2, RrC6010_p2,
RrC15734_p1, RrC1311_p3, RrC59_p1, RrC196_p8, RrC11268_p1, RrC13242_p1, RrC7037_p2, RrC12505_p1, RrC15402_p1, RrC928_p4, RrC2524_p1, RrC11482_p1, RrC506_p2, RrC7556_p1, RrC5021_p1, RrC26209_p1, RrC19651_p1, RrC21561_p1, RrC1198_p6, RrC1384_p4, RrC13274_p2, RrC8334_p1, RrC6798_p4, RrC1728_p2, RrC29972_p1,
RrC12988_p1, RrC7996_p3, RrC845_p5, RrC1709_p3, RrC1946_p4, RrC5253_p2, RrC3312_p1, RrC18955_p1, RrC546_p8, RrC9441_p1, RrC17511_p1, RrC5832_p2, RrC4195_p4, RrC1454_p7, RrC3379_p2, RrC21986_p1, RrC949_p6, RrC2129_p3, RrC12135_p3, RrC7179_p2, RrC12225_p1, RrC25533_p1, RrC4470_p1, RrC6_p5, RrC6799_p1,
RrC1819_p1, RrC70_p8, RrC4802_p1, RrC1128_p4, RrC27968_p1, RrC10929_p3, RrC9910_p1, RrC4840_p2, RrC1188_p3, RrC3984_p1, RrC14929_p1, RrC5167_p3, RrC3508_p2, RrC5151_p2, RrC4131_p2, RrC7127_p2, RrC733_p2, RrC4097_p1, RrC27_p2, RrC964_p1, RrC9050_p2, RrC524_p5, RrC13239_p1, RrC8242_p1, RrC12165_p1,
RrC98_p8, RrC9087_p1, RrC2562_p2, RrC29837_p1, RrC4840_p1, RrC858_p2, RrC33670_p1, RrC4676_p4, RrC3986_p1, RrC11010_p1, RrC17138_p2, RrC27675_p1, RrC3400_p1, RrC18331_p1, RrC11541_p2, RrC18984_p1, RrC8150_p2, RrC3336_p1, RrC624_p8, RrC528_p3, RrC528_p7, RrC11259_p2, RrC5405_p1, RrC1053_p5, RrC1492_p3,
RrC16705_p2, RrC10101_p1, RrC1580_p4, RrC2213_p2, RrC21691_p1, RrC976_p7, RrC19508_p1, RrC25994_p2, RrC17951_p1, RrC3488_p3, RrC1183_p3, RrC10253_p1, RrC736_p1, RrC1186_p2, RrC11100_p1, RrC774_p4, RrC139_p4, RrC6568_p2, RrC621_p3, RrC33718_p1, RrC9293_p1, RrC1103_p2, RrC16304_p2, RrC2104_p4, RrC7288_p1,
RrC7423_p1, RrC2816_p2, RrC798_p6, RrC2403_p1, RrC6798_p2, RrC24970_p1, RrC2030_p5, RrC1364_p2, RrC1966_p4, RrC4130_p2, RrC18312_p2, RrC1376_p2, RrC10473_p2, RrC2378_p4, RrC4478_p2, RrC791_p3, RrC30642_p1, RrC2632_p3, RrC5148_p2, RrC7898_p1, RrC4834_p2, RrC7358_p2, RrC4700_p2, RrC1448_p1, RrC17019_p1,
RrC4469_p1, RrC6965_p2, RrC5721_p1, RrC8672_p1, RrC438_p6, RrC2560_p2, RrC4577_p6, RrC13484_p1, RrC392_p5, RrC2233_p3, RrC1454_p1, RrC266_p3, RrC492_p2, RrC23776_p1, RrC165_p4, RrC5975_p2, RrC21561_p2, RrC5237_p1, RrC16478_p1, RrC9068_p1, RrC14779_p2, RrC8427_p2, RrC3176_p1, RrC28757_p2, RrC20585_p1,
RrC2144_p2, RrC7659_p2, RrC20030_p1, RrC33487_p1, RrC8780_p1, RrC5200_p1, RrC1912_p3, RrC1711_p2, RrC9317_p1, RrC28543_p1, RrC17665_p1, RrC3359_p1, RrC15_p6, RrC4200_p4, RrC7589_p2, RrC4096_p3, RrC8294_p1, RrC10305_p1, RrC157_p14, RrC6508_p4, RrC7019_p1, RrC7603_p1, RrC13806_p1, RrC173_p12, RrC17244_p1,
RrC11426_p1, RrC4570_p1, RrC11485_p2, RrC538_p7, RrC3353_p1, RrC377_p7, RrC654_p1, RrC2036_p2, RrC62919_p1, RrC2763_p4, RrC13086_p1, RrC16140_p1, RrC1214_p2, RrC14309_p1, RrC6336_p1, RrC11895_p1, RrC342_p7, RrC4755_p1, RrC7081_p1, RrC192_p7, RrC2365_p2, RrC3702_p1, RrC6265_p1, RrC14200_p1, RrC2973_p2,
RrC1153_p6, RrC454_p4, RrC160_p5, RrC157_p2, RrC791_p4, RrC8000_p1, RrC2731_p1, RrC8192_p1, RrC30928_p1, RrC14233_p1, RrC15031_p2, RrC2613_p1, RrC847_p5, RrC7913_p1, RrC5927_p1, RrC3194_p2, RrC7798_p1, RrC1233_p7, RrC614_p9, RrC1460_p5, RrC4737_p4, RrC1962_p1, RrC610_p3, RrC7981_p1, RrC353_p6,
RrC14_p15, RrC21122_p1, RrC4439_p2, RrC7503_p2, RrC4903_p3, RrC27509_p1, RrC4717_p2, RrC19007_p1, RrC1346_p1, RrC2090_p5, RrC600_p7, RrC2791_p4, RrC3750_p4, RrC5551_p1, RrC13965_p1, RrC17697_p2, RrC996_p1, RrC5810_p1, RrC310_p9, RrC17717_p1, RrC23672_p2, RrC4210_p1, RrC111_p10, RrC1544_p6, RrC14514_p1,
RrC11981_p1, RrC7181_p1, RrC23600_p1, RrC5936_p1, RrC1743_p6, RrC2084_p1, RrC14454_p1, RrC9359_p1, RrC28604_p1, RrC1815_p5, RrC467_p3, RrC396_p5, RrC720_p2, RrC21753_p1, RrC441_p6, RrC565_p7, RrC1633_p3, RrC17951_p2, RrC29151_p1, RrC10079_p5, RrC245_p5, RrC1051_p4, RrC8320_p3, RrC1012_p3, RrC2117_p7,
RrC8584_p1, RrC742_p3, RrC1827_p5, RrC29602_p1, RrC11958_p2, RrC3564_p1, RrC215_p1, RrC10274_p1, RrC3449_p3, RrC1707_p2, RrC2688_p1, RrC11914_p1, RrC93_p7, RrC32_p8, RrC19640_p1, RrC3790_p1, RrC10438_p2, RrC4229_p3, RrC7580_p2, RrC10753_p1, RrC3270_p2, RrC7568_p2, RrC5295_p2, RrC18864_p1, RrC3106_p1,
RrC6257_p3, RrC38_p14, RrC10342_p1, RrC1693_p3, RrC3733_p2, RrC2989_p1, RrC643_p1, RrC3766_p2, RrC1739_p5, RrC2694_p2, RrC5492_p1, RrC6626_p1, RrC4065_p1, RrC1376_p1, RrC25741_p1, RrC5979_p3, RrC14186_p3, RrC8247_p3, RrC12369_p1, RrC3178_p2, RrC1770_p5, RrC1310_p6, RrC2793_p1, RrC12888_p2, RrC487_p1,
RrC1391_p2, RrC1146_p2, RrC789_p8, RrC5188_p2, RrC20939_p1, RrC1188_p1, RrC28704_p1, RrC892_p1, RrC8758_p1, RrC300_p6, RrC23381_p1, RrC2024_p1, RrC2121_p2, RrC50615_p1, RrC5154_p1, RrC1659_p4, RrC908_p6, RrC6810_p2, RrC14736_p1, RrC13_p11, RrC233_p2, RrC16915_p1, RrC10401_p3, RrC9466_p2, RrC9362_p1,
RrC8231_p3, RrC10993_p1, RrC2075_p3, RrC779_p6, RrC9633_p1, RrC3859_p1, RrC4421_p2, RrC1075_p2, RrC13_p10, RrC7765_p2, RrC594_p1, RrC2479_p2, RrC9271_p1, RrC3790_p2, RrC14814_p1, RrC102_p6, RrC13529_p2, RrC9992_p1, RrC7339_p2, RrC6189_p1, RrC6106_p2, RrC6768_p1, RrC320_p4, RrC34245_p1, RrC121_p3,
RrC620_p3, RrC2935_p3, RrC6148_p2, RrC354_p3, RrC5326_p1, RrC523_p4, RrC6584_p2, RrC3507_p4, RrC15946_p2, RrC3704_p3, RrC33_p9, RrC2904_p1, RrC10244_p1, RrC4805_p1, RrC15486_p1, RrC472_p4, RrC1951_p2, RrC1095_p4, RrC1217_p5, RrC4140_p1, RrC1606_p3, RrC809_p4, RrC26897_p1, RrC347_p5, RrC6180_p4,
RrC8554_p1, RrC15064_p1, RrC16209_p2, RrC6610_p1, RrC34322_p1, RrC168_p2, RrC19433_p1, RrC32744_p1, RrC16451_p1, RrC10108_p1, RrC1525_p5, RrC22251_p1, RrC3895_p1, RrC2068_p4, RrC1165_p6, RrC397_p5, RrC9331_p1, RrC6188_p1, RrC19523_p1, RrC14827_p1, RrC2106_p1, RrC1241_p2, RrC1334_p3, RrC16490_p1, RrC685_p7,
RrC3775_p3, RrC3973_p1, RrC4090_p3, RrC9696_p1, RrC1046_p7, RrC14488_p2, RrC862_p5, RrC11412_p1, RrC10457_p1, RrC4264_p3, RrC6617_p1, RrC2199_p1, RrC10727_p1, RrC19320_p1, RrC9234_p1, RrC12379_p1, RrC21948_p1, RrC2579_p2, RrC4692_p1, RrC760_p6, RrC31197_p1, RrC308_p6, RrC809_p3, RrC13735_p2, RrC546_p1,
RrC4849_p1, RrC3376_p2, RrC49599_p1, RrC7430_p1, RrC14092_p1, RrC15596_p1, RrC6004_p1, RrC13679_p1, RrC6259_p2, RrC2907_p1, RrC8586_p1, RrC10307_p1, RrC4640_p2, RrC13097_p1, RrC2697_p3, RrC5227_p1, RrC1406_p1, RrC417_p2, RrC8798_p2, RrC42_p3, RrC1508_p4, RrC4958_p5, RrC92_p4, RrC7765_p1, RrC1757_p5,
RrC824_p6, RrC2004_p2, RrC11827_p4, RrC13595_p1, RrC7012_p2, RrC7_p9, RrC5424_p1, RrC1_p16, RrC629_p6, RrC1038_p5, RrC281_p6, RrC213_p9, RrC13064_p2, RrC5895_p1, RrC16114_p1, RrC23298_p1, RrC306_p7, RrC17922_p1, RrC602_p1, RrC662_p5, RrC888_p6, RrC22927_p1, RrC2630_p3, RrC22614_p1, RrC5695_p1,
RrC1372_p2, RrC540_p2, RrC14962_p2, RrC38_p7, RrC10528_p1, RrC9847_p1, RrC14460_p1, RrC2506_p1, RrC11332_p1, RrC15939_p2, RrC6261_p2, RrC43363_p1, RrC5996_p2, RrC2090_p1, RrC5704_p1, RrC69_p1, RrC1093_p2, RrC15515_p1, RrC1147_p3, RrC1976_p2, RrC9454_p2, RrC163_p6, RrC11043_p2, RrC2793_p2, RrC2591_p1,
RrC13650_p1, RrC547_p3, RrC2206_p1, RrC33273_p1, RrC439_p5, RrC2636_p5, RrC18003_p1, RrC15786_p1, RrC990_p1, RrC251_p2, RrC6653_p2, RrC430_p4, RrC8905_p2, RrC25024_p1, RrC250_p3, RrC1147_p2, RrC1167_p1, RrC131_p8, RrC121_p4, RrC435_p5, RrC2146_p4, RrC1402_p4, RrC6989_p1, RrC364_p3, RrC17582_p2,
RrC847_p3, RrC3056_p1, RrC1281_p5, RrC2102_p4, RrC13335_p1, RrC1370_p3, RrC2307_p2, RrC2854_p4, RrC614_p5, RrC7587_p1, RrC11_p12, RrC20854_p1, RrC128_p1, RrC4663_p5, RrC8522_p2, RrC3144_p4, RrC19931_p1, RrC728_p4, RrC10250_p1, RrC4943_p2, RrC2108_p4, RrC2912_p1, RrC3946_p2, RrC41145_p1, RrC3316_p2,
RrC7886_p1, RrC34824_p1, RrC3945_p3, RrC3253_p3, RrC2786_p1, RrC6880_p2, RrC7128_p1, RrC31536_p1, RrC4764_p2, RrC418_p4, RrC317_p5, RrC2364_p2, RrC15551_p2, RrC5424_p3, RrC3109_p1, RrC8295_p1, RrC12555_p2, RrC9906_p2, RrC1859_p4, RrC2100_p1, RrC30275_p1, RrC8065_p2, RrC66_p10, RrC13900_p1, RrC1569_p1,
RrC2123_p2, RrC21_p9, RrC26324_p1, RrC14373_p1, RrC8186_p3, RrC20745_p1, RrC14191_p2, RrC859_p3, RrC397_p4, RrC3088_p2, RrC2779_p1, RrC47_p10, RrC807_p3, RrC13609_p2, RrC325_p10, RrC4424_p2, RrC13064_p1, RrC16657_p1, RrC11325_p1, RrC10630_p1, RrC943_p5, RrC199_p4, RrC4471_p3, RrC353_p4, RrC22202_p1,
RrC1431_p4, RrC372_p2, RrC6770_p2, RrC5147_p2, RrC2832_p1, RrC142_p1, RrC2691_p1, RrC281_p8, RrC26360_p1, RrC6579_p1, RrC1682_p3, RrC17675_p1, RrC10008_p1, RrC5370_p2, RrC3919_p2, RrC2063_p1, RrC5458_p1, RrC12290_p1, RrC3995_p4, RrC3475_p4, RrC11311_p1, RrC16619_p2, RrC18851_p2, RrC7443_p3, RrC64_p2,
RrC159_p8, RrC1390_p3, RrC283_p10, RrC3615_p1, RrC499_p5, RrC1998_p1, RrC15235_p1, RrC12153_p1, RrC3551_p3, RrC2403_p5, RrC31_p7, RrC292_p5, RrC3389_p2, RrC16189_p1, RrC26647_p1, RrC21224_p2, RrC19234_p2, RrC9649_p2, RrC8712_p2, RrC8749_p2, RrC1051_p5, RrC8345_p2, RrC1198_p5, RrC12396_p2, RrC18846_p1,
RrC7008_p1, RrC6932_p2, RrC9947_p2, RrC10211_p2, RrC7610_p3, RrC257_p1, RrC724_p3, RrC2647_p3, RrC1352_p2, RrC1033_p1, RrC313_p11, RrC3097_p3, RrC829_p1, RrC21372_p1, RrC530_p5, RrC2526_p4, RrC3738_p2, RrC18862_p1, RrC655_p6, RrC2292_p5, RrC3923_p4, RrC568_p2, RrC2822_p3, RrC9784_p1, RrC56182_p1,
RrC943_p4, RrC1212_p2, RrC310_p10, RrC18791_p1, RrC807_p2, RrC33_p4, RrC1152_p5, RrC4979_p1, RrC2001_p5, RrC2259_p1, RrC3450_p2, RrC1361_p2, RrC1401_p4, RrC15_p15, RrC6586_p1, RrC1192_p4, RrC5259_p3, RrC2287_p4, RrC3171_p2, RrC4631_p1, RrC6805_p1, RrC14257_p1, RrC1005_p2, RrC48_p2, RrC5349_p1,
RrC629_p9, RrC249_p2, RrC35638_p1, RrC2871_p1, RrC19125_p1, RrC777_p4, RrC2249_p3, RrC9212_p2, RrC6734_p2, RrC6659_p1, RrC1643_p2, RrC5393_p3, RrC397_p3, RrC2018_p3, RrC4347_p1, RrC876_p4, RrC9368_p2, RrC7544_p1, RrC1337_p1, RrC4505_p4, RrC4367_p1, RrC36386_p1, RrC11277_p1, RrC24749_p1, RrC2341_p2,
RrC688_p1, RrC18878_p1, RrC456_p7, RrC181_p10, RrC3457_p4, RrC3456_p3, RrC11784_p1, RrC1583_p3, RrC3253_p5, RrC174_p7, RrC8140_p1, RrC931_p4, RrC356_p2, RrC20018_p1, RrC781_p2, RrC2034_p2, RrC639_p2, RrC2395_p4, RrC12761_p3, RrC1326_p2, RrC360_p1, RrC2575_p1, RrC5561_p4, RrC8634_p1, RrC1254_p1,
RrC21894_p1, RrC244_p4, RrC304_p3, RrC132_p2, RrC4782_p3, RrC19555_p1, RrC4820_p2, RrC23120_p1, RrC14377_p1, RrC14324_p2, RrC1089_p8, RrC108_p1, RrC8196_p1, RrC2759_p3, RrC6410_p1, RrC3279_p3, RrC296_p4, RrC9310_p1, RrC823_p1, RrC2582_p2, RrC23141_p1, RrC12452_p1, RrC1539_p5, RrC185_p4, RrC1168_p1,
RrC3020_p2, RrC5110_p2, RrC10844_p1, RrC1212_p5, RrC3162_p1, RrC3264_p1, RrC6142_p4, RrC1742_p7, RrC4599_p1, RrC7220_p1, RrC12036_p1, RrC7351_p1, RrC716_p4, RrC4132_p2, RrC19120_p1, RrC2104_p3, RrC257_p5, RrC2294_p1, RrC513_p2, RrC2848_p3, RrC10649_p1, RrC353_p7, RrC2227_p1, RrC517_p3, RrC1205_p1,
RrC304_p4, RrC753_p2, RrC2093_p3, RrC884_p3, RrC5721_p3, RrC358_p5, RrC110_p11, RrC295_p8, RrC623_p2, RrC2269_p5, RrC13086_p2, RrC454_p2, RrC864_p2, RrC5161_p2, RrC5927_p3, RrC19_p7, RrC21272_p1, RrC3804_p5, RrC6369_p2, RrC1019_p3, RrC26219_p1, RrC1317_p4, RrC14458_p1, RrC17288_p1, RrC2306_p1,
RrC13891_p1, RrC426_p8, RrC10506_p1, RrC8918_p1, RrC456_p8, RrC4395_p1, RrC1729_p3, RrC1184_p3, RrC1296_p1, RrC6110_p2, RrC1152_p3, RrC5499_p4, RrC12555_p1, RrC2184_p1, RrC841_p6, RrC126_p7, RrC8359_p1, RrC460_p4, RrC18984_p2, RrC8129_p2, RrC780_p6, RrC62886_p1, RrC23998_p1, RrC1369_p2, RrC1026_p3,
RrC10720_p1, RrC19533_p1, RrC9598_p1, RrC1755_p1, RrC2545_p3, RrC8252_p1, RrC12960_p1, RrC1_p8, RrC4103_p1, RrC4501_p1, RrC29922_p1, RrC713_p3, RrC4712_p1, RrC1916_p1, RrC17048_p1, RrC12857_p1, RrC99_p3, RrC10371_p2, RrC3914_p1, RrC2893_p3, RrC9238_p1, RrC49544_p1, RrC13496_p2, RrC9510_p2, RrC4137_p1,
RrC5306_p2, RrC227_p3, RrC1014_p2, RrC5376_p3, RrC3497_p1, RrC7818_p3, RrC11656_p1, RrC2773_p3, RrC18258_p1, RrC1252_p2, RrC2477_p4, RrC5982_p1, RrC294_p1, RrC11450_p1, RrC1234_p1, RrC12404_p1, RrC2299_p1, RrC23392_p1, RrC25567_p1, RrC2293_p3, RrC1375_p3, RrC9001_p1, RrC10089_p1, RrC1093_p1, RrC610_p2,
RrC279_p6, RrC31271_p1, RrC5996_p3, RrC2600_p6, RrC18805_p1, RrC4742_p3, RrC2150_p1, RrC1477_p1, RrC2397_p4, RrC543_p3, RrC2747_p2, RrC1050_p4, RrC10075_p1, RrC45519_p1, RrC5541_p3, RrC6461_p3, RrC22672_p1, RrC283_p9, RrC28_p3, RrC219_p2, RrC971_p1, RrC729_p3, RrC18649_p1, RrC38572_p1, RrC51619_p1,
RrC1657_p3, RrC2991_p3, RrC31026_p1, RrC9585_p1, RrC17259_p3, RrC1993_p3, RrC4823_p2, RrC507_p2, RrC713_p4, RrC13761_p1, RrC658_p3, RrC5839_p1, RrC8415_p1, RrC3561_p3, RrC2347_p1, RrC9424_p2, RrC6810_p1, RrC57167_p1, RrC13766_p2, RrC4063_p2, RrC46182_p1, RrC9235_p1, RrC1468_p1, RrC8898_p1, RrC3225_p2,
RrC6376_p1, RrC1987_p5, RrC13663_p1, RrC14207_p1, RrC40156_p1, RrC3945_p4, RrC12904_p1, RrC1099_p3, RrC13267_p1, RrC4318_p2, RrC13862_p2, RrC3846_p2, RrC1086_p2, RrC7687_p1, RrC6968_p2, RrC18868_p1, RrC8287_p2, RrC17659_p1, RrC2364_p3, RrC9_p7, RrC18429_p1, RrC6028_p1, RrC17502_p1, RrC34630_p1, RrC19687_p1,
RrC10253_p2, RrC14656_p2, RrC353_p3, RrC1427_p1, RrC1100_p3, RrC61_p9, RrC10890_p3, RrC7852_p3, RrC4022_p1, RrC1344_p4, RrC802_p2, RrC5892_p4, RrC47807_p1, RrC10732_p1, RrC148_p3, RrC4287_p1, RrC11005_p1, RrC340_p9, RrC533_p2, RrC1717_p5, RrC10376_p2, RrC8095_p2, RrC5511_p2, RrC4673_p1, RrC7552_p1,
RrC2403_p4, RrC1894_p2, RrC3097_p2, RrC155_p3, RrC4188_p2, RrC4728_p1, RrC11865_p1, RrC12401_p1, RrC24686_p1, RrC16100_p1, RrC8465_p1, RrC17472_p1, RrC364_p4, RrC5744_p1, RrC110_p4, RrC1829_p6, RrC9774_p2, RrC24333_p1, RrC87_p9, RrC15623_p1, RrC538_p6, RrC10494_p1, RrC2295_p3, RrC16312_p1, RrC1922_p3,
RrC15693_p1, RrC5792_p2, RrC37043_p1, RrC18135_p1, RrC3770_p1, RrC14652_p1, RrC21502_p1, RrC2647_p2, RrC2002_p4, RrC10883_p2, RrC977_p3, RrC613_p3, RrC1767_p6, RrC20098_p1, RrC4382_p1, RrC5358_p1, RrC12106_p2, RrC9610_p2, RrC28669_p1, RrC7873_p1, RrC6517_p1, RrC7899_p1, RrC6153_p1, RrC4000_p1, RrC2222_p3,
RrC11645_p1, RrC921_p4, RrC777_p7, RrC23810_p1, RrC1947_p3, RrC854_p4, RrC725_p3, RrC8827_p3, RrC1342_p3, RrC4898_p3, RrC1543_p1, RrC894_p3, RrC543_p5, RrC421_p8, RrC6092_p1, RrC71_p1, RrC1539_p4, RrC8561_p2, RrC4966_p3, RrC2926_p1, RrC47590_p1, RrC684_p4, RrC561_p4, RrC1372_p3, RrC62_p3,
RrC3696_p2, RrC444_p3, RrC8866_p1, RrC13619_p1, RrC14518_p1, RrC2259_p5, RrC2430_p2, RrC1822_p4, RrC6699_p1, RrC24893_p1, RrC12102_p1, RrC3933_p5, RrC14530_p1, RrC2544_p2, RrC7317_p2, RrC179_p4, RrC35616_p1, RrC32_p9, RrC684_p3, RrC5941_p3, RrC5286_p2, RrC4416_p4, RrC403_p7, RrC830_p2, RrC5130_p1,
RrC6307_p1, RrC1407_p4, RrC8231_p1, RrC13758_p1, RrC451_p4, RrC1560_p4, RrC2458_p6, RrC3312_p2, RrC27312_p1, RrC343_p5, RrC3177_p4, RrC563_p9, RrC16992_p2, RrC7839_p1, RrC705_p2, RrC5966_p1, RrC538_p4, RrC164_p7, RrC7770_p2, RrC11712_p1, RrC7418_p1, RrC3071_p6, RrC879_p4, RrC6712_p2, RrC17325_p2,
RrC10136_p1, RrC1804_p4, RrC1523_p2, RrC17743_p1, RrC2093_p4, RrC3924_p1, RrC28388_p1, RrC668_p1, RrC5408_p2, RrC18806_p1, RrC153_p2, RrC26138_p1, RrC16_p13, RrC2576_p5, RrC22067_p1, RrC1984_p3, RrC295_p5, RrC520_p1, RrC372_p9, RrC14269_p1, RrC36720_p1, RrC1121_p6, RrC690_p2, RrC4468_p3, RrC525_p4,
RrC8734_p1, RrC1439_p1, RrC3395_p1, RrC21618_p1, RrC371_p1, RrC5958_p1, RrC809_p5, RrC7563_p1, RrC38805_p1, RrC8820_p2, RrC2254_p2, RrC1179_p5, RrC4359_p1, RrC1479_p1, RrC1292_p2, RrC4091_p2, RrC5725_p1, RrC11971_p2, RrC7582_p1, RrC4356_p1, RrC971_p2, RrC9653_p1, RrC12745_p1, RrC5795_p4, RrC1582_p1,
RrC7482_p1, RrC1416_p3, RrC4482_p1, RrC5235_p3, RrC11213_p1, RrC850_p2, RrC951_p8, RrC9311_p1, RrC472_p6, RrC137_p4, RrC6400_p1, RrC10316_p1, RrC15742_p1, RrC6086_p1, RrC6606_p2, RrC6643_p1, RrC755_p4, RrC40058_p1, RrC1026_p4, RrC4408_p2, RrC523_p5, RrC289_p7, RrC14827_p2, RrC17216_p2, RrC3998_p3,
RrC12512_p1, RrC2068_p3, RrC23081_p1, RrC11216_p1, RrC1184_p4, RrC10803_p1, RrC16497_p1, RrC3785_p2, RrC1758_p8, RrC24330_p1, RrC57568_p1, RrC5541_p4, RrC283_p8, RrC1095_p3, RrC82_p10, RrC2440_p2, RrC6840_p2, RrC32599_p1, RrC23267_p1, RrC13169_p1, RrC24489_p1, RrC2625_p5, RrC11741_p2, RrC8736_p1, RrC645_p1,
RrC11835_p1, RrC86_p14, RrC1612_p3, RrC555_p1, RrC4885_p3, RrC3836_p2, RrC9602_p1, RrC3114_p4, RrC986_p1, RrC49_p6, RrC8309_p1, RrC40_p10, RrC6071_p1, RrC340_p10, RrC1402_p2, RrC22041_p1, RrC14437_p2, RrC9734_p2, RrC17085_p1, RrC9122_p1, RrC12106_p1, RrC4462_p3, RrC9201_p2, RrC10654_p3, RrC9391_p1,
RrC7069_p2, RrC3393_p4, RrC26860_p1, RrC246_p2, RrC28_p11, RrC6751_p2, RrC768_p3, RrC331_p5, RrC12214_p1, RrC636_p6

Regulon: RrC522_p7 targets
